# DNA replication - Nitrospira tepida
KEGG pathway nti03030
Organism: Nitrospira tepida (Prokaryotes > Bacteria > Nitrospirota > Nitrospira)
Projected from a reference pathway through KEGG orthologs, so not all of it need apply to this organism.
Class: Genetic Information Processing > Replication and repair

A complex network of interacting proteins and enzymes is required for DNA replication. Generally, DNA replication follows a multistep enzymatic pathway. At the DNA replication fork, a DNA helicase (DnaB or MCM complex) precedes the DNA synthetic machinery and unwinds the duplex parental DNA in cooperation with the SSB or RPA. On the leading strand, replication occurs continuously in a 5 to 3 direction, whereas on the lagging strand, DNA replication occurs discontinuously by synthesis and joining of short Okazaki fragments. In prokaryotes, the leading strand replication apparatus consists of a DNA polymerase (pol III core), a sliding clamp (beta), and a clamp loader (gamma delta complex). The DNA primase (DnaG) is needed to form RNA primers. Normally, during replication of the lagging-strand DNA template, an RNA primer is removed either by an RNase H or by the 5 to 3 exonuclease activity of DNA pol I, and the DNA ligase joins the Okazaki fragments. In eukaryotes, three DNA polymerases (alpha, delta, and epsilon) have been identified. DNA primase forms a permanent complex with DNA polymerase alpha. PCNA and RFC function as a clamp and a clamp loader. FEN 1 and RNase H1 remove the RNA from the Okazaki fragments and DNA ligase I joins the DNA.

Genes:
- DNFV4_02901: DNA polymerase III subunit alpha [K02337; EC 2.7.7.7]
- DNFV4_03553: DNA-directed DNA polymerase [K02337; EC 2.7.7.7]
- DNFV4_00435: DNA polymerase III subunits gamma and tau [K02343; EC 2.7.7.7]
- DNFV4_03040: DNA polymerase III delta prime subunit [K02341; EC 2.7.7.7]
- DNFV4_04490: DNA polymerase III delta subunit [K02340; EC 2.7.7.7]
- DNFV4_02021: Beta sliding clamp [K02338; EC 2.7.7.7]
- DNFV4_00002: Beta sliding clamp [K02338; EC 2.7.7.7]
- DNFV4_03623: Replicative DNA helicase [K02314; EC 5.6.2.3]
- DNFV4_01284: DNA primase [K02316; EC 2.7.7.101]
- DNFV4_04326: putative DNA primase DnaG [K02316; EC 2.7.7.101]
- DNFV4_01067: Single-stranded DNA-binding protein [K03111]
- DNFV4_02106: Single-stranded DNA-binding protein [K03111]
- DNFV4_02114: Single-stranded DNA-binding protein [K03111]
- DNFV4_02116: hypothetical protein [K03111]
- DNFV4_00365: Ribonuclease HI [K03469; EC 3.1.26.4]
- DNFV4_00368: Ribonuclease H [K03469; EC 3.1.26.4]
- DNFV4_03165: Ribonuclease HII [K03470; EC 3.1.26.4]
- DNFV4_01288: Ribonuclease [K03471; EC 3.1.26.4]
- DNFV4_04149: DNA polymerase I [K02335; EC 2.7.7.7]
- DNFV4_02362: DNA ligase [K01972; EC 6.5.1.2]
